Purine biosynthesis in Wujia chipingensis NSJ-4

Genome GCF_014337155.1 (Clostridia); 15 of 20 orthologous groups present.

- PurF, Glutamine phosphoribosylpyrophosphate amidotransferase (COG0034; EC 2.4.2.14): H9Q76_RS04340 (WP_021984192.1, 478 aa), H9Q76_RS10135 (WP_117780526.1, 468 aa)
- PurD, Phosphoribosylamine-glycine ligase (COG0151; EC 6.3.4.13): H9Q76_RS01130 (WP_117781748.1, 396 aa), H9Q76_RS03445 (WP_118671115.1, 423 aa)
- PurN, Folate-dependent phosphoribosylglycinamide formyltransferase (COG0299; EC 2.1.2.2): H9Q76_RS03440 (WP_195541296.1, 197 aa)
- PurL1, Phosphoribosylformylglycinamidine (FGAM) synthase, synthetase domain (COG0046; EC 6.3.5.3): H9Q76_RS07985 (WP_249320907.1, 1262 aa)
- PurL2, Phosphoribosylformylglycinamidine (FGAM) synthase, glutamine amidotransferase domain (COG0047; EC 6.3.5.3): H9Q76_RS07985 (WP_249320907.1, 1262 aa)
- PurM, Phosphoribosylaminoimidazole (AIR) synthetase (COG0150; EC 6.3.3.1): H9Q76_RS03435 (WP_195541297.1, 341 aa)
- PurE, Phosphoribosylcarboxyaminoimidazole (NCAIR) mutase (COG0041; EC 5.4.99.18): H9Q76_RS04975 (WP_021984952.1, 162 aa)
- PurC, Phosphoribosylaminoimidazole-succinocarboxamide (SAICAR) synthase (COG0152; EC 6.3.2.6): H9Q76_RS10185 (WP_117780534.1, 286 aa)
- PurB, Adenylosuccinate lyase (COG0015; EC 4.3.2.2): H9Q76_RS04345 (WP_021984193.1, 484 aa)
- PurH, Phosphoribosylaminoimidazolecarboxamide formyltransferase (AICAR transformylase) (COG0138; EC 2.1.2.3): H9Q76_RS11560 (WP_117780130.1, 393 aa)
- PurO, Archaeal IMP cyclohydrolase (COG3363; EC 3.5.4.10): H9Q76_RS11565 (WP_118373988.1, 239 aa)
- PurA, Adenylosuccinate synthase (COG0104; EC 6.3.4.4): H9Q76_RS04350 (WP_021984194.1, 429 aa), H9Q76_RS07815 (WP_117781045.1, 433 aa)
- GuaB, IMP dehydrogenase/GMP reductase (COG0516; EC 1.1.1.205): H9Q76_RS08320 (WP_177980764.1, 483 aa)
- GuaA1, GMP synthase, glutamine amidotransferase domain (COG0518; EC 6.3.5.2): H9Q76_RS12390 (WP_118670980.1, 513 aa)
- GuaA2, GMP synthase, PP-ATPase domain/subunit (COG0519; EC 6.3.5.2): H9Q76_RS12390 (WP_118670980.1, 513 aa)
Not found in this genome: PurT (COG0027), PurU (COG0788), PurS (COG1828), PurK (COG0026), PurP (COG1759)
